A KEGG organism pathway
Organism: Clostridium botulinum B1 Okra (Prokaryotes > Bacteria > Clostridia > Clostridium)
Derived from the reference map by orthology, which does not show that the pathway is active here.

## Genes
  CLD_0780: hydrolase, NUDIX family [K03426; EC 3.6.1.22]
  CLD_1707: catalase [K03781; EC 1.11.1.6]
  CLD_0228: superoxide dismutase, Mn/Fe family [K04564; EC 1.15.1.1]
  sodA (CLD_2296): superoxide dismutase [K04564; EC 1.15.1.1]

This pathway is Peroxisome - Clostridium botulinum B1 Okra.
KEGG pathway cbb04146
Class: Cellular Processes > Transport and catabolism
